A KEGG organism pathway
Organism: Pseudomonas hormoni (Prokaryotes > Bacteria > other Gammaproteobacteria > Pseudomonas)
Projected from a reference pathway through KEGG orthologs, so not all of it need apply to this organism.
Only part of this genome's gene assignments is listed here.

Reactions:
- 1-Hydroxymethylnaphthalene => 1-Naphthaldehyde. 1-Hydroxymethylnaphthalene + NAD+ <=> 1-Naphthaldehyde + NADH + H+ (R06917, EC 1.1.1.1). Catalysed by S-(hydroxymethyl)glutathione dehydrogenase / alcohol dehydrogenase: KJF94_02680; alcohol dehydrogenase: yiaY (KJF94_03500).
- (2-Naphthyl)methanol => 2-Naphthaldehyde. (2-Naphthyl)methanol + NAD+ <=> 2-Naphthaldehyde + NADH + H+ (R06927, EC 1.1.1.1). Catalysed by S-(hydroxymethyl)glutathione dehydrogenase / alcohol dehydrogenase: KJF94_02680; alcohol dehydrogenase: yiaY.

The pathway described above: Naphthalene degradation - Pseudomonas hormoni
KEGG pathway phom00626
Class: Metabolism > Xenobiotics biodegradation and metabolism
